Pathway: Bacterial secretion system - Shewanella cyperi
KEGG pathway scyp03070
Organism: Shewanella cyperi (Prokaryotes > Bacteria > other Gammaproteobacteria > Shewanella)
Derived from the reference map by orthology, which does not show that the pathway is active here.
Class: Environmental Information Processing > Membrane transport

Gram-negative bacteria secrete a wide range of proteins whose functions include biogenesis of organelles, such as pilli and flagella, nutrient acquisition, virulence, and efflux of drugs and other toxins. Six distinct secretion systems have been shown to mediate protein export through the inner and outer membranes of Gram-negative bacteria. These pathways are highly conserved throughout the Gram-negative bacterial species. In Gram-positive bacteria, secreted proteins are commonly translocated across the single membrane by the Sec pathway or the two-arginine (Tat) pathway.

Genes:
* tolC (JYB88_15040): outer membrane channel protein TolC [K12340]
* gspD (JYB88_00755): type II secretion system secretin GspD [K02453]
* gspC (JYB88_00750): type II secretion system protein GspC [K02452]
* gspF (JYB88_00765): type II secretion system inner membrane protein GspF [K02455]
* gspG (JYB88_00770): type II secretion system major pseudopilin GspG [K02456]
* gspH (JYB88_00775): type II secretion system minor pseudopilin GspH [K02457]
* gspI (JYB88_00780): type II secretion system minor pseudopilin GspI [K02458]
* gspJ (JYB88_00785): type II secretion system minor pseudopilin GspJ [K02459]
* gspK (JYB88_00790): type II secretion system minor pseudopilin GspK [K02460]
* gspL (JYB88_00795): type II secretion system protein GspL [K02461]
* JYB88_00800: type II secretion system protein M [K02462]
* gspE (JYB88_00760): type II secretion system ATPase GspE [K02454; EC 7.4.2.8]
* secD (JYB88_11330): protein translocase subunit SecD [K03072]
* secF (JYB88_11325): protein translocase subunit SecF [K03074]
* secE (JYB88_00945): preprotein translocase subunit SecE [K03073]
* secG (JYB88_04370): preprotein translocase subunit SecG [K03075]
* secY (JYB88_01110): preprotein translocase subunit SecY [K03076]
* yajC (JYB88_11335): preprotein translocase subunit YajC [K03210]
* yidC (JYB88_18365): membrane protein insertase YidC [K03217]
* secA (JYB88_01675): preprotein translocase subunit SecA [K03070; EC 7.4.2.8]
* ftsY (JYB88_17515): signal recognition particle-docking protein FtsY [K03110]
* secB (JYB88_00245): protein-export chaperone SecB [K03071]
* ffh (JYB88_04025): signal recognition particle protein [K03106; EC 3.6.5.4]
* tatA (JYB88_16245): Sec-independent protein translocase subunit TatA [K03116]
* tatC (JYB88_16255): twin-arginine translocase subunit TatC [K03118]
* JYB88_14160: type VI secretion system tube protein Hcp [K11903]

Compounds on the reference map, across all species:
ATP
